Target: Nsmce4a
Organism: Mus musculus (translated from human by orthology)
Identifier: G3XA30

Regulation collected from pathway and interaction resources:
1. Atm (Serine-protein kinase ATM) acts on Nsmce4a [SPIKE; PMID 17525332]
2. Binding partners, no direction known: Nscme3l [HINT, IntAct; PMID 20864041, 21364888, 27427983, 33961781]; Nsmce3 [HINT, IntAct; PMID 20864041, 21364888, 27427983, 33961781]